MapMan bin: Carbohydrate metabolism > sucrose metabolism > degradation > invertase activities > acid beta-fructofuranosidase (CWIN)
Species: Gossypium hirsutum
Database: MapMan bin assignment (PLAZA 5.0)
Identifier: 3.1.4.1.1
Parent bin: Carbohydrate metabolism > sucrose metabolism > degradation > invertase activities

Genes assigned to this bin (19):
- Gohir.A01G205000
- Gohir.A02G115000
- Gohir.A04G068800
- Gohir.A06G086600
- Gohir.A06G086700
- Gohir.A09G140400
- Gohir.A10G059000
- Gohir.A10G059100
- Gohir.A13G187300
- Gohir.A13G187400
- Gohir.D01G194500
- Gohir.D03G056100
- Gohir.D04G097800
- Gohir.D06G086100
- Gohir.D06G086200
- Gohir.D09G134100
- Gohir.D10G060600
- Gohir.D10G060700
- Gohir.D13G194100
